# Cytoskeleton organisation > microtubular network > microtubule Tubulin heterodimer formation > Augmin gamma-Tubulin Ring Complex recruiting complex > component AUG6

Organism: Eragrostis curvula
Source: MapMan bin assignment (PLAZA 5.0)

Genes assigned to this bin (1):
- EJB05_24097

Identifier: 20.1.2.2.6
Parent bin: Cytoskeleton organisation > microtubular network > microtubule Tubulin heterodimer formation > Augmin gamma-Tubulin Ring Complex recruiting complex
